Organism: Galdieria sulphuraria
Source: MapMan bin assignment (Mercator4 X4, Ensembl Plants 39)

Genes assigned to this bin (1):
- Gasu_50890 (60S ribosomal protein L37e)

MapMan bin: Protein biosynthesis > cytosolic ribosome > large subunit (LSU) > LSU proteome component > RPL37 component
Identifier: 17.1.1.1.39
Parent bin: Protein biosynthesis > cytosolic ribosome > large subunit (LSU) > LSU proteome component
